Organism: Vaccinium macrocarpon
Source: MapMan bin assignment (PLAZA 5.0)

Genes assigned to this bin (1):
- vmacro22190

MapMan bin: Cell cycle organisation > DNA replication > elongation > DNA polymerase delta complex > component POLD4
Identifier: 13.2.3.2.4
Parent bin: Cell cycle organisation > DNA replication > elongation > DNA polymerase delta complex
